Pathway: O-Antigen nucleotide sugar biosynthesis - Pectobacterium odoriferum
KEGG pathway pcv00541
Organism: Pectobacterium odoriferum (Prokaryotes > Bacteria > Enterobacteria > Pectobacterium)
The steps and any description are KEGG's general ones. This genome's genes are matched to them by orthology.
Class: Metabolism > Glycan biosynthesis and metabolism

The O-antigen is a repetitive glycan polymer with a repeat unit of two to six sugar residues, and comprises the outermost and immunogenic domain of the lipopolysaccharide (map00540). Most of the sugar residues are derived from nucleotide sugars and the genes for their biosynthesis seem to be well conserved among Gram-negative bacterial species. They include UDP-sugars synthesized from Glc-1P via UDP-Glc or from GlcNAc-1P via UDP-GlcNAc, GDP-sugars synthesized from Fru-6P via GDP-Man, and dTDP-sugars and CDP-sugars synthesized from Glc-1P via dTDP-Glc and CDP-Glc, respectively. CMP-sugars are also synthesized from UDP-GlcNAc. The O-antigen nucleotide sugar biosynthesis genes often form gene clusters with glycosyltransferase genes and other processing genes such as for translocation and polymerization.

Und-P-alpha-L-Ara4N biosynthesis, UDP-Glc => UDP-L-Ara4FN => Und-P-alpha-L-Ara4N (module M00761, complete in this genome)
1) UDP-glucose => UDP-glucuronate. UDP-glucose + H2O + 2 NAD+ <=> UDP-glucuronate + 2 NADH + 2 H+ (R00286, EC 1.1.1.22). Catalysed by UDPglucose 6-dehydrogenase: BCS7_14900.
2) UDP-glucuronate => UDP-L-Ara4O. UDP-glucuronate + NAD+ <=> UDP-L-Ara4O + CO2 + NADH + H+ (R07658, EC 1.1.1.305). Catalysed by UDP-4-amino-4-deoxy-L-arabinose formyltransferase / UDP-glucuronic acid dehydrogenase (UDP-4-keto-hexauronic acid decarboxylating): BCS7_14885.
3) UDP-L-Ara4O => UDP-L-Ara4N. UDP-L-Ara4O + L-Glutamate <=> UDP-L-Ara4N + 2-Oxoglutarate (R07659, EC 2.6.1.87). Catalysed by UDP-4-amino-4-deoxy-L-arabinose-oxoglutarate aminotransferase: BCS7_14895.
4) UDP-L-Ara4N => UDP-L-Ara4FN. 10-Formyltetrahydrofolate + UDP-L-Ara4N <=> Tetrahydrofolate + UDP-L-Ara4FN (R07660, EC 2.1.2.13). Catalysed by UDP-4-amino-4-deoxy-L-arabinose formyltransferase / UDP-glucuronic acid dehydrogenase (UDP-4-keto-hexauronic acid decarboxylating): BCS7_14885.
5) UDP-L-Ara4FN => Undecaprenyl phosphate alpha-L-Ara4FN. UDP-L-Ara4FN + di-trans,poly-cis-Undecaprenyl phosphate <=> Undecaprenyl phosphate alpha-L-Ara4FN + UDP (R07661, EC 2.4.2.53). Catalysed by undecaprenyl-phosphate 4-deoxy-4-formamido-L-arabinose transferase: BCS7_14890.
6) Undecaprenyl phosphate alpha-L-Ara4FN => Undecaprenyl phosphate alpha-L-Ara4N. Undecaprenyl phosphate alpha-L-Ara4FN + H2O <=> Undecaprenyl phosphate alpha-L-Ara4N + Formate (R07662, EC 3.5.1.-). Catalysed by undecaprenyl phosphate-alpha-L-ara4FN deformylase: BCS7_14880.

ADP-LDmanHep biosynthesis, sedoheptulose-7P => ADP-LDmanHep (module M00064, complete in this genome)
1) Sedoheptulose 7-phosphate <=> D-glycero-beta-D-manno-Heptose 7-phosphate (R05645, EC 5.3.1.28). Catalysed by D-sedoheptulose 7-phosphate isomerase: gmhA (BCS7_16555).
2) D-glycero-beta-D-manno-Heptose 7-phosphate => D-glycero-beta-D-manno-Heptose 1,7-bisphosphate. ATP + D-glycero-beta-D-manno-Heptose 7-phosphate <=> ADP + D-glycero-beta-D-manno-Heptose 1,7-bisphosphate (R05646, EC 2.7.1.167). Catalysed by D-beta-D-heptose 7-phosphate kinase / D-beta-D-heptose 1-phosphate adenosyltransferase: BCS7_17165.
3) D-glycero-beta-D-manno-Heptose 1,7-bisphosphate => D-glycero-beta-D-manno-Heptose 1-phosphate. D-glycero-beta-D-manno-Heptose 1,7-bisphosphate + H2O <=> D-glycero-beta-D-manno-Heptose 1-phosphate + Orthophosphate (R05647, EC 3.1.3.82). Catalysed by D-glycero-D-manno-heptose 1,7-bisphosphate phosphatase: BCS7_16860.
4) D-glycero-beta-D-manno-Heptose 1-phosphate => ADP-D-glycero-beta-D-manno-heptose. ATP + D-glycero-beta-D-manno-Heptose 1-phosphate <=> Diphosphate + ADP-D-glycero-beta-D-manno-heptose (R05644, EC 2.7.7.70). Catalysed by D-beta-D-heptose 7-phosphate kinase / D-beta-D-heptose 1-phosphate adenosyltransferase: BCS7_17165.
5) ADP-D-glycero-beta-D-manno-heptose <=> ADP-L-glycero-beta-D-manno-heptose (R05176, EC 5.1.3.20). Catalysed by ADP-L-glycero-D-manno-heptose 6-epimerase: rfaD (BCS7_00645).

CMP-KDO biosynthesis, ribulose-5P => CMP-KDO (module M00063, complete in this genome)
1) D-Ribulose 5-phosphate <=> D-Arabinose 5-phosphate. D-Arabinose 5-phosphate <=> D-Ribulose 5-phosphate (R01530, EC 5.3.1.13). Catalysed by arabinose-5-phosphate isomerase: BCS7_01445.
2) D-Arabinose 5-phosphate => 3-Deoxy-D-manno-octulosonate 8-phosphate. 3-Deoxy-D-manno-octulosonate 8-phosphate + Orthophosphate <=> Phosphoenolpyruvate + D-Arabinose 5-phosphate + H2O (R03254, EC 2.5.1.55). Catalysed by 2-dehydro-3-deoxyphosphooctonate aldolase (KDO 8-P synthase): BCS7_10770.
3) 3-Deoxy-D-manno-octulosonate 8-phosphate => 3-Deoxy-D-manno-octulosonate. 3-Deoxy-D-manno-octulosonate 8-phosphate + H2O <=> 3-Deoxy-D-manno-octulosonate + Orthophosphate (R03350, EC 3.1.3.45). Catalysed by 3-deoxy-D-manno-octulosonate 8-phosphate phosphatase (KDO 8-P phosphatase): BCS7_01440.
4) 3-Deoxy-D-manno-octulosonate => CMP-3-deoxy-D-manno-octulosonate. CTP + 3-Deoxy-D-manno-octulosonate <=> Diphosphate + CMP-3-deoxy-D-manno-octulosonate (R03351, EC 2.7.7.38). Catalysed by 3-deoxy-manno-octulosonate cytidylyltransferase (CMP-KDO synthetase): BCS7_08870.

dTDP-L-Rha biosynthesis, Glc-1P => dTDP-L-Rha (module M00793, complete in this genome)
1) D-Glucose 1-phosphate => dTDP-glucose. dTTP + D-Glucose 1-phosphate <=> Diphosphate + dTDP-glucose (R02328, EC 2.7.7.24). Catalysed by glucose-1-phosphate thymidylyltransferase: BCS7_06660, BCS7_06725.
2) dTDP-glucose => dTDP-4-oxo-6-deoxy-D-glucose. dTDP-glucose <=> dTDP-4-oxo-6-deoxy-D-glucose + H2O (R06513, EC 4.2.1.46). Catalysed by dTDP-glucose 4,6-dehydratase: BCS7_20035.
3) dTDP-4-oxo-6-deoxy-D-glucose <=> dTDP-4-dehydro-beta-L-rhamnose (R06514, EC 5.1.3.13). Catalysed by dTDP-4-dehydrorhamnose 3,5-epimerase: BCS7_06720.
4) dTDP-4-dehydro-beta-L-rhamnose => dTDP-L-rhamnose. dTDP-L-rhamnose + NADP+ <=> dTDP-4-dehydro-beta-L-rhamnose + NADPH + H+ (R02777, EC 1.1.1.133). Catalysed by dTDP-4-dehydrorhamnose reductase: BCS7_06715.

dTDP-D-Fuc4NAc biosynthesis, Glc-1P => dTDP-D-Fuc4NAc (module M01025, complete in this genome)
1) D-Glucose 1-phosphate => dTDP-glucose. Reaction R02328 (BCS7_06660, BCS7_06725), as in step 1 of module M00793.
2) dTDP-glucose => dTDP-4-oxo-6-deoxy-D-glucose. Reaction R06513 (BCS7_20035), as in step 2 of module M00793.
3) dTDP-4-oxo-6-deoxy-D-glucose => dTDP-4-amino-4,6-dideoxy-D-galactose. dTDP-4-amino-4,6-dideoxy-D-galactose + 2-Oxoglutarate <=> dTDP-4-oxo-6-deoxy-D-glucose + L-Glutamate (R04438, EC 2.6.1.59). Catalysed by dTDP-4-amino-4,6-dideoxygalactose transaminase: BCS7_20025.
4) dTDP-4-amino-4,6-dideoxy-D-galactose => dTDP-4-acetamido-4,6-dideoxy-alpha-D-galactose. Acetyl-CoA + dTDP-4-amino-4,6-dideoxy-D-galactose <=> CoA + dTDP-4-acetamido-4,6-dideoxy-alpha-D-galactose (R10142, EC 2.3.1.210). Catalysed by dTDP-4-amino-4,6-dideoxy-D-galactose acyltransferase: BCS7_20030.

UDP-ManNAcA biosynthesis, UDP-GlcNAc => UDP-ManNAcA (module M01014, complete in this genome)
1) UDP-N-acetyl-alpha-D-glucosamine <=> UDP-N-acetyl-D-mannosamine (R00420, EC 5.1.3.14). Catalysed by UDP-N-acetylglucosamine 2-epimerase (non-hydrolysing): BCS7_20045.
2) UDP-N-acetyl-D-mannosamine => UDP-N-acetyl-D-mannosaminouronate. UDP-N-acetyl-D-mannosamine + 2 NAD+ + H2O <=> UDP-N-acetyl-D-mannosaminouronate + 2 NADH + 2 H+ (R03317, EC 1.1.1.336). Catalysed by UDP-N-acetyl-D-mannosaminuronic acid dehydrogenase: wecC (BCS7_20040).

GDP-DDmanHep biosynthesis, sedoheptulose-7P => GDP-DDmanHep (module M01028, partly present)
1) Sedoheptulose 7-phosphate <=> D-glycero-alpha-D-manno-Heptose 7-phosphate (R09769, EC 5.3.1.28). Catalysed by D-sedoheptulose 7-phosphate isomerase: gmhA.
2) D-glycero-alpha-D-manno-Heptose 7-phosphate => D-glycero-alpha-D-manno-Heptose 1,7-bisphosphate. Reaction R09770. No gene is listed for this step.
3) D-glycero-alpha-D-manno-Heptose 1,7-bisphosphate => D-glycero-alpha-D-manno-Heptose 1-phosphate. D-glycero-alpha-D-manno-Heptose 1,7-bisphosphate + H2O <=> D-glycero-alpha-D-manno-Heptose 1-phosphate + Orthophosphate (R09771, EC 3.1.3.83). Catalysed by D-glycero-D-manno-heptose 1,7-bisphosphate phosphatase: BCS7_16860.
4) D-glycero-alpha-D-manno-Heptose 1-phosphate => GDP-D-glycero-alpha-D-manno-heptose. Reaction R09772. No gene is listed for this step.

Further reactions
* dTDP-4-oxo-6-deoxy-D-glucose => dTDP-4-amino-4,6-dideoxy-D-glucose. dTDP-4-amino-4,6-dideoxy-D-glucose + 2-Oxoglutarate <=> dTDP-4-oxo-6-deoxy-D-glucose + L-Glutamate (R02773, EC 2.6.1.33). Catalysed by dTDP-4-amino-4,6-dideoxy-D-glucose transaminase: BCS7_12855.
* D-Glucose 1-phosphate <=> UDP-glucose. UTP + D-Glucose 1-phosphate <=> Diphosphate + UDP-glucose (R00289, EC 2.7.7.9). Catalysed by UTP--glucose-1-phosphate uridylyltransferase: BCS7_06730, BCS7_10220.
* N-Acetyl-alpha-D-glucosamine 1-phosphate => UDP-N-acetyl-alpha-D-glucosamine. UTP + N-Acetyl-alpha-D-glucosamine 1-phosphate <=> Diphosphate + UDP-N-acetyl-alpha-D-glucosamine (R00416, EC 2.7.7.23). Catalysed by bifunctional UDP-N-acetylglucosamine pyrophosphorylase / glucosamine-1-phosphate N-acetyltransferase: glmU (BCS7_21375).

Compounds on the reference map, across all species
UDP-glucose; UDP-N-acetyl-alpha-D-glucosamine; UDP-alpha-D-galactose; D-Fructose 6-phosphate; GDP-mannose; D-Glucose 1-phosphate; CMP-N-acetylneuraminate; UDP-glucuronate; UDP-N-acetyl-D-galactosamine; N-Acetylneuraminate; D-Mannose 6-phosphate; GDP-L-fucose; CDP-glucose; UDP-D-galacturonate; D-Mannose 1-phosphate; N-Acetyl-D-mannosamine; dTDP-4-dehydro-beta-L-rhamnose; dTDP-glucose; UDP-N-acetyl-D-mannosamine; CDP-4-dehydro-6-deoxy-D-glucose; GDP-4-dehydro-6-deoxy-D-mannose; CDP-abequose; UDP-L-iduronate; GDP-6-deoxy-D-talose; GDP-6-deoxy-D-mannose; dTDP-6-deoxy-beta-L-talose; dTDP-L-rhamnose; CDP-3,6-dideoxy-D-glucose; CDP-3,6-dideoxy-D-mannose; UDP-alpha-D-galactofuranose; dTDP-4-amino-4,6-dideoxy-D-glucose; CDP-4-dehydro-3,6-dideoxy-D-glucose; dTDP-4-amino-4,6-dideoxy-D-galactose; N-Acetyl-alpha-D-glucosamine 1-phosphate; UDP-N-acetyl-2-amino-2-deoxy-D-glucuronate; UDP-2-acetamido-4-dehydro-2,6-dideoxyglucose; UDP-2-acetamido-4-amino-2,4,6-trideoxy-alpha-D-glucose; dTDP-4-acetamido-4,6-dideoxy-D-glucose; UDP-N-acetyl-D-mannosaminouronate; dTDP-D-fucose; dTDP-4-oxo-6-deoxy-D-glucose; dTDP-3-oxo-6-deoxy-D-glucose; dTDP-3-amino-3,6-dideoxy-D-glucose; UDP-N-acetyl-D-galactosaminuronic acid; CDP-4-dehydro-3,6-dideoxy-D-glucose epimer; CDP-ascarylose; UDP-2,3-diacetamido-2,3-dideoxy-alpha-D-glucuronate; UDP-2,3-diacetamido-2,3-dideoxy-alpha-D-mannuronate; UDP-2-acetamido-2,6-dideoxy-beta-L-arabino-hexos-4-ulose; dTDP-3-amino-3,6-dideoxy-alpha-D-galactopyranose; dTDP-3-dehydro-6-deoxy-alpha-D-galactopyranose; UDP-4-amino-4,6-dideoxy-N-acetyl-beta-L-altrosamine; UDP-2,4-bis(acetamido)-2,4,6-trideoxy-beta-L-altropyranose; 2,4-Bis(acetamido)-2,4,6-trideoxy-beta-L-altropyranose; Pseudaminic acid; CMP-pseudaminic acid; dTDP-3-acetamido-3,6-dideoxy-alpha-D-galactopyranose; UDP-2-acetamido-3-amino-2,3-dideoxy-alpha-D-glucuronate; UDP-2-acetamido-2-deoxy-alpha-D-ribo-hex-3-uluronate; dTDP-4-acetamido-4,6-dideoxy-alpha-D-galactose; GDP-4-dehydro-3,6-dideoxy-alpha-D-mannose; GDP-beta-L-colitose; GDP-4-amino-4,6-dideoxy-alpha-D-mannose; GDP-4-acetamido-4,6-dideoxy-alpha-D-mannose; dTDP-alpha-D-fucofuranose; UDP-2-acetamido-2,6-dideoxy-beta-L-talose; UDP-2-acetamido-2,6-dideoxy-beta-L-lyxo-4-hexulose; UDP-N-acetyl-beta-L-fucosamine; UDP-2-acetamido-2-deoxy-alpha-D-galacturonamide; UDP-2,3-dideoxy-2-acetamido-3-acetamidino-alpha-D-mannuronic acid; UDP-2-acetamido-4-(D-alanylamino)-2,4,6-trideoxy-alpha-D-glucopyranose; UDP-2-acetamido-4-(D-alanylamino)-2,4,6-trideoxy-alpha-D-mannopyranose; 2-Acetamido-4-(D-alanylamino)-2,4,6-trideoxy-D-mannopyranose; 5-N-Acetyl-7-N-(D-alanyl)-legionaminic acid; CMP-5-N-acetyl-7-N-(D-alanyl)-legionaminic acid; UDP-2,4-diacetamido-2,4,6-trideoxy-beta-L-idose; UDP-2,4-diacetamido-2,4,6-trideoxy-beta-L-gulose; 2,4-Diacetamido-2,4,6-trideoxy-beta-L-gulose; 5,7-Diacetamido-3,5,7,9-tetradeoxy-L-glycero-D-galacto-non-2-ulosonic acid; CMP-5,7-diacetamido-3,5,7,9-tetradeoxy-L-glycero-D-galacto-non-2-ulosonic acid; dTDP-3-acetamido-3,6-dideoxy-alpha-D-glucose; UDP-2-acetamido-2,6-dideoxy-beta-L-mannose; UDP-2-acetamido-2,6-dideoxy-beta-L-glucose; UDP-2-acetamido-2,6-dideoxy-alpha-D-galactose; UDP-2-acetamido-2,6-dideoxy-alpha-D-glucose; UDP-2,6-dideoxy-2-acetamidino-beta-L-galactose; UDP-4-amino-4,6-dideoxy-N-acetyl-beta-L-idosamine; GDP-N-formyl-alpha-D-perosamine; UDP-2-acetamido-4-amino-2,4,6-trideoxy-D-galactose; UDP-2-acetamido-2-deoxy-L-altruronic acid

Modules complete in this genome
* CMP-KDO biosynthesis, ribulose-5P => CMP-KDO (M00063)
* ADP-LDmanHep biosynthesis, sedoheptulose-7P => ADP-LDmanHep (M00064)
* Und-P-alpha-L-Ara4N biosynthesis, UDP-Glc => UDP-L-Ara4FN => Und-P-alpha-L-Ara4N (M00761)
* dTDP-L-Rha biosynthesis, Glc-1P => dTDP-L-Rha (M00793)
* UDP-ManNAcA biosynthesis, UDP-GlcNAc => UDP-ManNAcA (M01014)
* dTDP-D-Fuc4NAc biosynthesis, Glc-1P => dTDP-D-Fuc4NAc (M01025)

Related pathways
* Amino sugar and nucleotide sugar metabolism
